Pyruvate metabolism in Yokenella regensburgei ATCC 43003
Subsystem of AGORA2 Yokenella regensburgei ATCC 43003, a genome-scale metabolic model of Yokenella regensburgei ATCC 43003, version 2.01. It holds 27 reactions and 40 genes.

reaction | equation | compartment | EC | gene rule | PMID
aldehyde dehydrogenase (aminoacetaldehyde, nad[c]) | Aminoacetaldehyde + H2O + NAD+ <-> Glycine + 2 H+ + NADH | cytosol | 1.2.1.3 | g.23117.CDS.1883 | -
2-Oxogluterate synthase | CO2 + NADH + Succinyl-CoA -> 2-Oxoglutarate + CoA + NAD+ | cytosol | 1.2.4.2, 1.8.1.4, 2.3.1.61 | 1002368.3.peg.2387 or 1002368.3.peg.2388 | -
alcohol dehydrogenase (glycerol) | D-Glyceraldehyde + H+ + NADH <-> Glycerol + NAD+ | cytosol | 1.1.1.1 | g.23117.CDS.1291 or g.23117.CDS.3188 or g.23117.CDS.3936 or g.23117.CDS.686 or g.23117.CDS.1024 | -
Lactaldehyde Dehydrogenase | H2O + (S)-lactaldehyde + NAD+ -> 2 H+ + L-lactate + NADH | cytosol | 1.2.1.22 | g.23117.CDS.1410 or g.23117.CDS.1580 | -
S lactate acetaldehyde lyase formate forming | L-lactate -> Acetaldehyde + Formate | cytosol | - | g.23117.CDS.302 | -
acetaldehyde dehydrogenase (acetylating) | Acetaldehyde + CoA + NAD+ <-> Acetyl-CoA + H+ + NADH | cytosol | 1.2.1.10 | g.23117.CDS.3188 | -
Acetyl-CoA:carbon-dioxide ligase (ADP-forming) | Acetyl-CoA + Carboxybiotin-carboxyl-carrier protein -> Holocarboxylase (biotin covalent bound to Lys residue of apoC) + Malonyl-CoA | cytosol | 6.4.1.2 | g.23117.CDS.853 and g.23117.CDS.4190 | -
Pyruvate-flavodoxin oxidoreductase (EC 1.2.7.-) | Acetyl-CoA + CO2 + Reduced ferredoxin <-> CoA + Oxidized ferredoxin + H+ + Pyruvate | cytosol | 1.2.7.1 | g.23117.CDS.3042 | -
D-Lactate Dehydrogenase | D-lactate + NAD+ <-> H+ + NADH + Pyruvate | cytosol | 1.1.1.28 | (g.23117.CDS.3860 or g.23117.CDS.3968) or (g.23117.CDS.3860 or g.23117.CDS.3968) | -
pyruvate formate lyase | CoA + Pyruvate -> Acetyl-CoA + Formate | cytosol | 2.3.1.54 | (g.23117.CDS.1228 or g.23117.CDS.2173 or g.23117.CDS.2219 or g.23117.CDS.3970 or g.23117.CDS.4152) or (g.23117.CDS.2411 or g.23117.CDS.2126 or g.23117.CDS.4072) | -
phosphotransacetylase | Acetyl-CoA + phosphate <-> Acetyl phosphate + CoA | cytosol | 2.3.1.8 | g.23117.CDS.3962 | -
acetate kinase | Acetate + ATP <-> Acetyl phosphate + ADP | cytosol | 2.7.2.1 | (g.23117.CDS.4004 or g.23117.CDS.1081) or g.23117.CDS.1081 | -
acylphosphatase (2) | Acetyl phosphate + H2O -> Acetate + H+ + phosphate | cytosol | 3.6.1.7 | g.23117.CDS.2852 | -
Pyrophosphate:acetate phosphotransferase | Acetate + Diphosphate -> Acetyl phosphate + phosphate | cytosol | - | g.23117.CDS.850 or g.23117.CDS.231 or g.23117.CDS.987 | -
pyruvate oxidase | H2O + Pyruvate + Ubiquinone-8 -> Acetate + CO2 + Ubiquinol-8 | cytosol | 1.2.2.2 | g.23117.CDS.2066 | -
pyruvate decarboxylase | H+ + Pyruvate -> Acetaldehyde + CO2 | cytosol | 4.1.1.1 | g.23117.CDS.4296 or g.23117.CDS.4296 | -
L-Lactate dehydrogenase, irreversible | 2 Ferricytochrome c + L-lactate -> 2 Ferrocytochrome C + 2 H+ + Pyruvate | cytosol | - | g.23117.CDS.969 | -
L-Lactate dehydrogenase (ubiquinone) | L-lactate + Ubiquinone-8 -> Pyruvate + Ubiquinol-8 | cytosol | 1.1.2.3 | g.23117.CDS.969 | -
L-Lactate dehydrogenase (menaquinone) | L-lactate + Menaquinone 8 -> Menaquinol 8 + Pyruvate | cytosol | 1.1.2.3 | g.23117.CDS.969 | -
Malic Enzyme (NADP) | L-malate + NADP+ -> CO2 + NADPH + Pyruvate | cytosol | 1.1.1.40 | g.23117.CDS.4194 | -
Methylglyoxal Synthase | Dihydroxyacetone phosphate -> methylglyoxal + phosphate | cytosol | 4.2.3.3 | g.23117.CDS.1956 | -
Lactoylglutathione Lyase | Reduced glutathione + methylglyoxal -> (R)-S-lactoylglutathionate(1-) | cytosol | 4.4.1.5 | g.23117.CDS.3294 | -
Hydroxyacylglutathione Hydrolase | H2O + (R)-S-lactoylglutathionate(1-) -> Reduced glutathione + H+ + D-lactate | cytosol | 3.1.2.6 | g.23117.CDS.2849 | -
D-Lactate dehydrogenase irreversible | 2 Ferricytochrome c + D-lactate -> 2 Ferrocytochrome C + 2 H+ + Pyruvate | cytosol | 1.1.2.4, 1.1.2.5 | g.23117.CDS.3968 or g.23117.CDS.3860 | -
D-lactate dehydrogenase | D-lactate + Ubiquinone-8 -> Pyruvate + Ubiquinol-8 | cytosol | 1.1.2.4 | g.23117.CDS.3968 or g.23117.CDS.3860 | -
phosphoenolpyruvate carboxylase | CO2 + H2O + Phosphoenolpyruvate -> H+ + Oxaloacetate + phosphate | cytosol | 4.1.1.31 | g.23117.CDS.1011 | -
Pyrophosphate:oxaloacetate carboxy-lyase (transphosphorylating) | Oxaloacetate + Diphosphate -> CO2 + Phosphoenolpyruvate + phosphate | cytosol | - | g.23117.CDS.958 | -